A KEGG organism pathway
Organism: Rhodoferax mekongensis (Prokaryotes > Bacteria > Betaproteobacteria > Rhodoferax)
Projected from a reference pathway through KEGG orthologs, so not all of it need apply to this organism.

Reactions
  Vanillate => 3,4-Dihydroxybenzoate. Vanillate + Oxygen + NADH + H+ <=> 3,4-Dihydroxybenzoate + NAD+ + H2O + Formaldehyde (R05274, EC 1.14.13.82). Catalysed by vanillate monooxygenase: RAN89_11135; vanillate monooxygenase ferredoxin subunit: RAN89_11130.
  3,4-Dihydroxybenzoate => 4-Carboxy-2-hydroxymuconate semialdehyde. 3,4-Dihydroxybenzoate + Oxygen <=> 4-Carboxy-2-hydroxymuconate semialdehyde (R01632, EC 1.13.11.8). Catalysed by protocatechuate 4,5-dioxygenase, alpha chain: ligA (RAN89_04805); protocatechuate 4,5-dioxygenase, beta chain: RAN89_04810.
  4-Hydroxybenzaldehyde => 4-Hydroxybenzoate. 4-Hydroxybenzaldehyde + NAD+ + H2O <=> 4-Hydroxybenzoate + NADH + H+ (R01293, EC 1.2.1.28). Catalysed by benzaldehyde dehydrogenase (NAD): RAN89_01115.
  Links Ferulate and Feruloyl-CoA. Ferulate + CoA + ATP <=> Feruloyl-CoA + Products of ATP breakdown (R05744, EC 6.2.1.34). Catalysed by trans-feruloyl-CoA synthase: RAN89_01090.
  Benzaldehyde => Benzoate. Benzaldehyde + NAD+ + H2O <=> Benzoate + NADH + H+ (R01419, EC 1.2.1.28). Catalysed by benzaldehyde dehydrogenase (NAD): RAN89_01115.
  Crotonoyl-CoA => (S)-3-Hydroxybutanoyl-CoA. (S)-3-Hydroxybutanoyl-CoA <=> Crotonoyl-CoA + H2O (R03026, EC 4.2.1.17). Catalysed by enoyl-CoA hydratase: RAN89_05795.
  3-O-Methylgallate => 2-Pyrone-4,6-dicarboxylate. 3-O-Methylgallate + Oxygen <=> 2-Pyrone-4,6-dicarboxylate + Methanol (R04280, EC 1.13.11.8). Catalysed by protocatechuate 4,5-dioxygenase, alpha chain: ligA; protocatechuate 4,5-dioxygenase, beta chain: RAN89_04810.
  2-Pyrone-4,6-dicarboxylate => (1E)-4-Oxobut-1-ene-1,2,4-tricarboxylate. 2-Pyrone-4,6-dicarboxylate + H2O <=> (1E)-4-Oxobut-1-ene-1,2,4-tricarboxylate (R04277, EC 3.1.1.57). Catalysed by 2-pyrone-4,6-dicarboxylate lactonase: RAN89_04800.
  Gallate => (1E)-4-Oxobut-1-ene-1,2,4-tricarboxylate. Gallate + Oxygen <=> (1E)-4-Oxobut-1-ene-1,2,4-tricarboxylate (R09565, EC 1.13.11.8). Catalysed by protocatechuate 4,5-dioxygenase, alpha chain: ligA; protocatechuate 4,5-dioxygenase, beta chain: RAN89_04810.
  3-O-Methylgallate => 4-Carboxy-2-hydroxy-6-methoxy-6-oxohexa-2,4-dienoate. 3-O-Methylgallate + Oxygen <=> 4-Carboxy-2-hydroxy-6-methoxy-6-oxohexa-2,4-dienoate (R09272, EC 1.13.11.8). Catalysed by protocatechuate 4,5-dioxygenase, alpha chain: ligA; protocatechuate 4,5-dioxygenase, beta chain: RAN89_04810.
  2-Hydroxy-2-hydropyrone-4,6-dicarboxylate + NAD+ <=> 2-Pyrone-4,6-dicarboxylate + NADH + H+ (R04278, EC 1.1.1.312). Catalysed by 2-hydroxy-4-carboxymuconate semialdehyde hemiacetal dehydrogenase: RAN89_04815.
  2-Hydroxy-2-hydropyrone-4,6-dicarboxylate + NADP+ <=> 2-Pyrone-4,6-dicarboxylate + NADPH + H+ (R04279, EC 1.1.1.312). Catalysed by 2-hydroxy-4-carboxymuconate semialdehyde hemiacetal dehydrogenase: RAN89_04815.

Name of this pathway: Aminobenzoate degradation - Rhodoferax mekongensis
KEGG pathway rmk00627
Class: Metabolism > Xenobiotics biodegradation and metabolism
